Ubiquinone and other terpenoid-quinone biosynthesis - Planctopirus ephydatiae
KEGG pathway peh00130
Organism: Planctopirus ephydatiae (Prokaryotes > Bacteria > Planctomycetota > Planctopirus)
The steps and any description are KEGG's general ones. This genome's genes are matched to them by orthology.
Class: Metabolism > Metabolism of cofactors and vitamins

Ubiquinone (UQ), also called coenzyme Q, and plastoquinone (PQ) are electron carriers in oxidative phosphorylation and photosynthesis, respectively. The quinoid nucleus of ubiquinone is derived from the shikimate pathway; 4-hydroxybenzoate is directly formed from chorismate in bacteria, while it can be formed from either chorismate or tyrosine in yeast. The following biosynthesis of terpenoid moiety involves reactions of prenylation, decarboxylation, and three hydroxylations alternating with three methylations. The order of these reactions are somewhat different between bacteria and yeast. Phylloquinone (vitamin K1), menaquinone (vitamin K2), and tocopherol (vitamin E) are fat-soluble vitamins. Phylloquinone is a compound present in all photosynthetic plants serving as a cofactor for photosystem I-mediated electron transport. Menaquinone is an obligatory component of the electron-transfer pathway in bacteria.

[Reactions]
- 4-Hydroxybenzoate + all-trans-Polyprenyl diphosphate => 4-Hydroxy-3-polyprenylbenzoate. all-trans-Polyprenyl diphosphate + 4-Hydroxybenzoate <=> 4-Hydroxy-3-polyprenylbenzoate + Diphosphate (R05000, EC 2.5.1.39). Catalysed by 4-hydroxybenzoate polyprenyltransferase: ubiA (Spb1_04070).
- 4-Hydroxy-3-polyprenylbenzoate => 2-Polyprenylphenol. 2-Polyprenylphenol + CO2 <=> 4-Hydroxy-3-polyprenylbenzoate (R04985, EC 4.1.1.98). Catalysed by 4-hydroxy-3-polyprenylbenzoate decarboxylase: Spb1_07890.

[Compounds on the reference map, across all species]
L-Tyrosine; 4-Hydroxybenzoate; p-Coumaroyl-CoA; Chorismate; Geranyl diphosphate; Geranylgeranyl diphosphate; Ubiquinol; trans-Cinnamate; Homogentisate; 4-Coumarate; Menaquinone; Isochorismate; 3-(4-Hydroxyphenyl)pyruvate; Phylloquinone; alpha-Tocopherol; gamma-Tocopherol; 2-Succinylbenzoate; 4-Hydroxybenzoyl-CoA; 2-Succinylbenzoyl-CoA; Phylloquinol; 1,4-Dihydroxy-2-naphthoate; (R)-3-(4-Hydroxyphenyl)lactate; 4-(beta-D-Glucosyloxy)benzoate; all-trans-Nonaprenyl diphosphate; Phytyl diphosphate; 2-Polyprenylphenol; (1R,6R)-6-Hydroxy-2-succinylcyclohexa-2,4-diene-1-carboxylate; Menaquinol; all-trans-Polyprenyl diphosphate; 4-Hydroxy-3-polyprenylbenzoate; Vitamin K1 epoxide; Spirodilactone; Geranylhydroquinone; 2-Phytyl-1,4-naphthoquinone; delta-Tocopherol; beta-Tocopherol; alpha-Tocotrienol; beta-Tocotrienol; gamma-Tocotrienol; delta-Tocotrienol; 1,4-Dihydroxy-2-naphthoyl-CoA; 2-Methyl-6-phytylquinol; 2,3-Dimethyl-5-phytylquinol; 2-Succinyl-5-enolpyruvyl-6-hydroxy-3-cyclohexene-1-carboxylate; Plastoquinol-9; Futalosine; Dehypoxanthine futalosine; Cyclic dehypoxanthine futalosine; 1,4-Dihydroxy-6-naphthoate; Shikonin; 2-Polyprenyl-6-hydroxyphenol; 2-Polyprenyl-6-methoxyphenol; 3,4-Dihydroxy-5-polyprenylbenzoate; 3-Methoxy-4-hydroxy-5-polyprenylbenzoate; 2-Methyl-6-solanyl-1,4-benzoquinol; Geranyl-hydroxybenzoate; 3''-Hydroxy-geranylhydroquinone; Deoxyshikonin; Dihydroechinofuran; Dihydroshikonofuran; Demethylmenaquinol; 2-Methoxy-6-all-trans-polyprenyl-1,4-benzoquinol; 5-Methoxy-2-methyl-3-(all-trans-polyprenyl)benzene-1,4-diol; 2,3-Epoxymenaquinone; 6-Geranylgeranyl-2-methylbenzene-1,4-diol; 6-Geranylgeranyl-2,3-dimethylbenzene-1,4-diol; 3-[(1-Carboxyvinyl)oxy]benzoate; 6-Amino-6-deoxyfutalosine; Demethylphylloquinol; 3-Demethylubiquinol; 2-Carboxy-1,4-naphthoquinone

[Related pathways]
- Oxidative phosphorylation; Phenylalanine, tyrosine and tryptophan biosynthesis; Terpenoid backbone biosynthesis
